Pathway: Fluorobenzoate degradation - Komagataeibacter nataicola
KEGG pathway kna00364
Organism: Komagataeibacter nataicola (Prokaryotes > Bacteria > Alphaproteobacteria > Komagataeibacter)
Derived from the reference map by orthology, which does not show that the pathway is active here.
Class: Metabolism > Xenobiotics biodegradation and metabolism

Reactions:
* 5-Fluoromuconolactone => 2-Maleylacetate. 5-Fluoromuconolactone + H2O <=> 2-Maleylacetate + Hydrofluoric acid (R08120, EC 3.1.1.45). Catalysed by carboxymethylenebutenolidase: B0W47_13355, B0W47_02745.
* 4-Fluoromuconolactone => 2-Maleylacetate. 4-Fluoromuconolactone + H2O <=> 2-Maleylacetate + Hydrofluoric acid (R08121, EC 3.1.1.45). Catalysed by carboxymethylenebutenolidase: B0W47_13355, B0W47_02745.
